A KEGG organism pathway
Organism: Schlesneria sp. DSM 10557 (Prokaryotes > Bacteria > Planctomycetota > Schlesneria)
The steps and any description are KEGG's general ones. This genome's genes are matched to them by orthology.
Only part of this genome's gene assignments is listed here.

[Reaction sequence 1 (genes listed for only part of it)]
Step 1: L-Glutamine => Carbamoyl phosphate. 2 ATP + L-Glutamine + HCO3- + H2O <=> 2 ADP + Orthophosphate + L-Glutamate + Carbamoyl phosphate (R00575, EC 6.3.5.5). Catalysed by carbamoyl-phosphate synthase large subunit: carB (QJS52_04825); carbamoyl-phosphate synthase small subunit: carA (QJS52_22810).
Step 2: Carbamoyl phosphate => N-Carbamoyl-L-aspartate. Reaction R01397.
Step 3: N-Carbamoyl-L-aspartate <=> (S)-Dihydroorotate. (S)-Dihydroorotate + H2O <=> N-Carbamoyl-L-aspartate (R01993, EC 3.5.2.3). Catalysed by dihydroorotase: QJS52_00265.
Step 4: (S)-Dihydroorotate <=> Orotate. (S)-Dihydroorotate + NAD+ <=> Orotate + H+ + NADH (R01869, EC 1.3.1.14). Catalysed by dihydroorotate dehydrogenase (NAD+) catalytic subunit: QJS52_20290.
Step 5: Orotate + 5-Phospho-alpha-D-ribose 1-diphosphate <=> Orotidine 5'-phosphate. Orotidine 5'-phosphate + Diphosphate <=> Orotate + 5-Phospho-alpha-D-ribose 1-diphosphate (R01870, EC 2.4.2.10). Catalysed by orotate phosphoribosyltransferase: pyrE (QJS52_06095).
Step 6: Orotidine 5'-phosphate => UMP. Orotidine 5'-phosphate <=> UMP + CO2 (R00965, EC 4.1.1.23). Catalysed by orotidine-5'-phosphate decarboxylase: pyrF (QJS52_17470).

[Reaction sequence 2 (genes listed for only part of it)]
Step 1: UDP => dUDP. Reaction R02018.
Step 2: dUDP <=> dUTP. ATP + dUDP <=> ADP + dUTP (R02331, EC 2.7.4.6). Catalysed by nucleoside-diphosphate kinase: ndk (QJS52_22815).
Step 3: dUTP => dUMP. Reaction R02100.
Step 4: dUMP => dTMP. 5,10-Methylenetetrahydrofolate + dUMP + NADPH + H+ <=> Tetrahydrofolate + dTMP + NADP+ (R06613, EC 2.1.1.148). Catalysed by thymidylate synthase (FAD): thyX (QJS52_09970).
Step 5: dTMP => dTDP. ATP + dTMP <=> ADP + dTDP (R02094, EC 2.7.4.9). Catalysed by dTMP kinase: tmk (QJS52_10700).
Step 6: dTDP <=> dTTP. ATP + dTDP <=> ADP + dTTP (R02093, EC 2.7.4.6). Catalysed by nucleoside-diphosphate kinase: ndk.

[Reaction sequence 3 (genes listed for only part of it)]
Step 1: UMP <=> UDP. ATP + UMP <=> ADP + UDP (R00158, EC 2.7.4.22). Catalysed by uridylate kinase: pyrH (QJS52_06935).
Step 2: UDP <=> UTP. ATP + UDP <=> ADP + UTP (R00156, EC 2.7.4.6). Catalysed by nucleoside-diphosphate kinase: ndk.
Step 3: UTP => CTP. Reaction R00571 or R00573.
Step 4: CTP <=> CDP. ATP + CDP <=> ADP + CTP (R00570, EC 2.7.4.6). Catalysed by nucleoside-diphosphate kinase: ndk.

[Further reactions]
Uracil => UMP. UMP + Diphosphate <=> Uracil + 5-Phospho-alpha-D-ribose 1-diphosphate (R00966, EC 2.4.2.9). Catalysed by uracil phosphoribosyltransferase: upp (QJS52_06885).
UMP => Uridine. UMP + H2O <=> Uridine + Orthophosphate (R00963, EC 3.1.3.5). Catalysed by 5'/3'-nucleotidase: surE (QJS52_03175).
dUMP => dUDP. ATP + dUMP <=> ADP + dUDP (R02098, EC 2.7.4.9). Catalysed by dTMP kinase: tmk.
dUMP => Deoxyuridine. dUMP + H2O <=> Deoxyuridine + Orthophosphate (R02102, EC 3.1.3.5). Catalysed by 5'/3'-nucleotidase: surE.
dTMP => Thymidine. dTMP + H2O <=> Thymidine + Orthophosphate (R01569, EC 3.1.3.5). Catalysed by 5'/3'-nucleotidase: surE.
dTTP => dTMP. dTTP + H2O <=> dTMP + Diphosphate (R11323, EC 3.6.1.9). Catalysed by nucleoside triphosphate diphosphatase: mazG (QJS52_24050).
UTP => UMP. UTP + H2O <=> UMP + Diphosphate (R00662, EC 3.6.1.9). Catalysed by nucleoside triphosphate diphosphatase: mazG.
CTP => CMP. CTP + H2O <=> CMP + Diphosphate (R00515, EC 3.6.1.9). Catalysed by nucleoside triphosphate diphosphatase: mazG.
Cytosine => Uracil. Cytosine + H2O <=> Uracil + Ammonia (R00974, EC 3.5.4.1). Catalysed by cytosine/creatinine deaminase: QJS52_05695.
CMP => Cytidine. CMP + H2O <=> Cytidine + Orthophosphate (R00511, EC 3.1.3.5). Catalysed by 5'/3'-nucleotidase: surE.
CMP <=> CDP. ATP + CMP <=> ADP + CDP (R00512, EC 2.7.4.25). Catalysed by CMP/dCMP kinase: cmk (QJS52_18090).
dCDP <=> dCTP. ATP + dCDP <=> ADP + dCTP (R02326, EC 2.7.4.6). Catalysed by nucleoside-diphosphate kinase: ndk.
dCMP => Deoxycytidine. dCMP + H2O <=> Deoxycytidine + Orthophosphate (R01664, EC 3.1.3.5). Catalysed by 5'/3'-nucleotidase: surE.
dCMP <=> dCDP. ATP + dCMP <=> ADP + dCDP (R01665, EC 2.7.4.25). Catalysed by CMP/dCMP kinase: cmk.
2'-Deoxy-5-hydroxymethylcytidine-5'-diphosphate => 2'-Deoxy-5-hydroxymethylcytidine-5'-triphosphate. 2'-Deoxy-5-hydroxymethylcytidine-5'-diphosphate + ATP <=> 2'-Deoxy-5-hydroxymethylcytidine-5'-triphosphate + ADP (R00139, EC 2.7.4.6). Catalysed by nucleoside-diphosphate kinase: ndk.
dCTP => dUTP. dCTP + H2O <=> dUTP + Ammonia (R02325, EC 3.5.4.13). Catalysed by dCTP deaminase: dcd (QJS52_02295).
P1,P4-Bis(5'-uridyl) tetraphosphate => UTP. P1,P4-Bis(5'-uridyl) tetraphosphate + H2O <=> UTP + UMP (R00969, EC 3.6.1.17). Catalysed by bis(5'-nucleosidyl)-tetraphosphatase: QJS52_24450.
5-Methylcytosine => Thymine. 5-Methylcytosine + H2O <=> Thymine + Ammonia (R01411, EC 3.5.4.1). Catalysed by cytosine/creatinine deaminase: QJS52_05695.
3'-UMP => Uridine. 3'-UMP + H2O <=> Uridine + Orthophosphate (R01877, EC 3.1.3.6). Catalysed by 5'/3'-nucleotidase: surE.
3'-CMP => Cytidine. 3'-CMP + H2O <=> Cytidine + Orthophosphate (R02370, EC 3.1.3.6). Catalysed by 5'/3'-nucleotidase: surE.

Name of this pathway: Pyrimidine metabolism - Schlesneria sp. DSM 10557
KEGG pathway schl00240
Class: Metabolism > Nucleotide metabolism
